Organism: Aquilegia oxysepala
Source: MapMan bin assignment (PLAZA 5.0)

Genes assigned to this bin (1):
- Aqoxy6G01606

MapMan bin: Vesicle trafficking > post-Golgi trafficking > clathrin coated vesicle (CCV) machinery > TPLATE cargo co-adaptor complex > component EH
Identifier: 22.3.1.7.7
Parent bin: Vesicle trafficking > post-Golgi trafficking > clathrin coated vesicle (CCV) machinery > TPLATE cargo co-adaptor complex
